A KEGG organism pathway
Organism: Sulfitobacter mediterraneus (Prokaryotes > Bacteria > Alphaproteobacteria > Sulfitobacter)
Projected from a reference pathway through KEGG orthologs, so not all of it need apply to this organism.

Genes
- rocF (JNX03_03630): arginase [K01476; EC 3.5.3.1]
- JNX03_11595: type III PLP-dependent enzyme [K01581; EC 4.1.1.17]
- petA (JNX03_12740): ubiquinol-cytochrome c reductase iron-sulfur subunit [K00411; EC 7.1.1.8]
- petA (JNX03_19315): ubiquinol-cytochrome c reductase iron-sulfur subunit [K00411; EC 7.1.1.8]

Name of this pathway: Efferocytosis - Sulfitobacter mediterraneus
KEGG pathway smed04148
Class: Cellular Processes > Transport and catabolism
